# Carbon fixation in photosynthetic organisms - Komagataeibacter sucrofermentans
KEGG pathway ksu00710
Organism: Komagataeibacter sucrofermentans (Prokaryotes > Bacteria > Alphaproteobacteria > Komagataeibacter)
The steps and any description are KEGG's general ones. This genome's genes are matched to them by orthology.
Class: Metabolism > Energy metabolism

Reductive pentose phosphate cycle (Calvin cycle) (module M00165, partly present)
(1) CO2 + D-Ribulose 1,5-bisphosphate => 3-Phospho-D-glycerate. Reaction R00024. No gene is listed for this step.
(2) 3-Phospho-D-glycerate => 3-Phospho-D-glyceroyl phosphate. ATP + 3-Phospho-D-glycerate <=> ADP + 3-Phospho-D-glyceroyl phosphate (R01512, EC 2.7.2.3). Catalysed by phosphoglycerate kinase: ACM0P6_12105.
(3) 3-Phospho-D-glyceroyl phosphate => D-Glyceraldehyde 3-phosphate. D-Glyceraldehyde 3-phosphate + Orthophosphate + NAD+ <=> 3-Phospho-D-glyceroyl phosphate + NADH + H+ (R01061, EC 1.2.1.12). Catalysed by glyceraldehyde 3-phosphate dehydrogenase (phosphorylating): gap (ACM0P6_12110).
(4) D-Glyceraldehyde 3-phosphate <=> Glycerone phosphate (R01015, EC 5.3.1.1). Catalysed by triosephosphate isomerase (TIM): tpiA (ACM0P6_04485).
(5) D-Glyceraldehyde 3-phosphate + Glycerone phosphate => D-Fructose 1,6-bisphosphate. D-Fructose 1,6-bisphosphate <=> Glycerone phosphate + D-Glyceraldehyde 3-phosphate (R01068, EC 4.1.2.13). Catalysed by fructose-bisphosphate aldolase, class I: ACM0P6_15480; fructose-bisphosphate aldolase, class II: fbaA (ACM0P6_01205); fructose-bisphosphate aldolase, class I: ACM0P6_11015.
(6) D-Fructose 1,6-bisphosphate => D-Fructose 6-phosphate. D-Fructose 1,6-bisphosphate + H2O <=> D-Fructose 6-phosphate + Orthophosphate (R00762, EC 3.1.3.11). Catalysed by fructose-1,6-bisphosphatase II: glpX (ACM0P6_01200).
(7) D-Fructose 6-phosphate + D-Glyceraldehyde 3-phosphate <=> D-Erythrose 4-phosphate + D-Xylulose 5-phosphate (R01067, EC 2.2.1.1). Catalysed by transketolase: tkt (ACM0P6_10890), ACM0P6_12115.
(8) D-Erythrose 4-phosphate + Glycerone phosphate => Sedoheptulose 1,7-bisphosphate. Sedoheptulose 1,7-bisphosphate <=> Glycerone phosphate + D-Erythrose 4-phosphate (R01829, EC 4.1.2.13). Catalysed by fructose-bisphosphate aldolase, class I: ACM0P6_15480; fructose-bisphosphate aldolase, class II: fbaA; fructose-bisphosphate aldolase, class I: ACM0P6_11015.
(9) From the product of step 7: D-Erythrose 4-phosphate + D-Fructose 6-phosphate => Sedoheptulose 7-phosphate + D-Glyceraldehyde 3-phosphate. Sedoheptulose 7-phosphate + D-Glyceraldehyde 3-phosphate <=> D-Erythrose 4-phosphate + D-Fructose 6-phosphate (R08575, EC 2.2.1.2). Catalysed by transaldolase / glucose-6-phosphate isomerase: ACM0P6_10895.
(10) From the product of step 8: Sedoheptulose 1,7-bisphosphate => Sedoheptulose 7-phosphate. Reaction R01845. No gene is listed for this step.
(11) Sedoheptulose 7-phosphate + D-Glyceraldehyde 3-phosphate <=> D-Ribose 5-phosphate + D-Xylulose 5-phosphate (R01641, EC 2.2.1.1). Catalysed by transketolase: tkt, ACM0P6_12115.
(12) D-Ribose 5-phosphate <=> D-Ribulose 5-phosphate (R01056, EC 5.3.1.6). Catalysed by ribose 5-phosphate isomerase A: rpiA (ACM0P6_10925).
(13) From the product of step 11: D-Xylulose 5-phosphate => D-Ribulose 5-phosphate. D-Ribulose 5-phosphate <=> D-Xylulose 5-phosphate (R01529, EC 5.1.3.1). Catalysed by ribulose-phosphate 3-epimerase: rpe (ACM0P6_11695).
(14) D-Ribulose 5-phosphate => D-Ribulose 1,5-bisphosphate. Reaction R01523. No gene is listed for this step.

Further reactions
Pyruvate => Phosphoenolpyruvate. ATP + Pyruvate + Orthophosphate <=> AMP + Phosphoenolpyruvate + Diphosphate (R00206, EC 2.7.9.1). Catalysed by pyruvate, orthophosphate dikinase: ppdK (ACM0P6_06635).
